A KEGG organism pathway
Organism: Pseudomonas solani Sm006 (Prokaryotes > Bacteria > other Gammaproteobacteria > Pseudomonas)
Genes are placed on KEGG's reference pathway by orthology. The organism may not use every step.

Reactions
4-Methylcatechol => 3-Methyl-cis,cis-hexadienedioate. 4-Methylcatechol + Oxygen <=> 3-Methyl-cis,cis-hexadienedioate (R05299, EC 1.13.11.1). Catalysed by catechol 1,2-dioxygenase: catA (PSm6_49400).
3-Methyl-cis,cis-hexadienedioate => 4-Methylmuconolactone. 4-Methylmuconolactone <=> 3-Methyl-cis,cis-hexadienedioate (R05300, EC 5.5.1.1). Catalysed by muconate cycloisomerase: catB (PSm6_49380).
3-Methyl-cis,cis-hexadienedioate <=> 3-Methylmuconolactone (R09229, EC 5.5.1.1). Catalysed by muconate cycloisomerase: catB.

The pathway described above: Toluene degradation - Pseudomonas solani Sm006
KEGG pathway psoa00623
Class: Metabolism > Xenobiotics biodegradation and metabolism
